Proteobacteria bacterium Nonnen-W8red MWH-Nonnen-W8red

Carbohydrate-active enzymes of this genome, by CAZy family (locus or protein name [GenBank protein]).
Taxonomy ID: 1793725
Lineage: cellular organisms; Bacteria; Pseudomonadati; Pseudomonadota; unclassified Pseudomonadota
Glycoside Hydrolases (GH) in 19 proteins; GlycosylTransferases (GT) in 33 proteins; Carbohydrate Esterases (CE) in 4 proteins; Auxiliary Activitys (AA) in 3 proteins; Carbohydrate-Binding Modules (CBM) in 6 proteins

GH3
  AXG55_07925 [APJ03836.1]
GH15
  AXG55_08730 [APJ03987.1]
GH18
  AXG55_00935 [APJ02572.1]
  AXG55_12585 [APJ04693.1]
  AXG55_06810 [APJ03631.1]
  AXG55_05840 [APJ03450.1]
GH20
  AXG55_10025 [APJ04224.1]
GH22
  AXG55_06720 [APJ03615.1]
GH23
  AXG55_05325 [APJ03356.1]
  AXG55_09785 [APJ04178.1]
  AXG55_03220 [APJ02976.1]
GH23+CBM50
  AXG55_05450 [APJ03380.1]
GH57
  AXG55_08725 [APJ03986.1]
GH79
  AXG55_09695 [APJ04160.1]
GH102
  AXG55_01520 [APJ02677.1]
GH133
  AXG55_07170 [APJ05122.1]
GH171
  AXG55_09705 [APJ04162.1]
GHnc
  AXG55_14785 [APJ05285.1]
  AXG55_14450 [APJ05220.1]
GT2
  AXG55_10365 [APJ04287.1]
  AXG55_11995 [APJ04588.1]
  AXG55_11905 [APJ04571.1]
  AXG55_04830 [APJ03262.1]
  AXG55_00945 [APJ02574.1]
  AXG55_13580 [APJ04866.1]
  AXG55_12035 [APJ04595.1]
  AXG55_12025 [APJ04593.1]
GT4
  AXG55_00295 [APJ02453.1]
  AXG55_06335 [APJ03543.1]
  AXG55_14235 [APJ04987.1]
  AXG55_12030 [APJ04594.1]
  AXG55_03235 [APJ02979.1]
  AXG55_09935 [APJ04207.1]
  AXG55_08720 [APJ03985.1]
  AXG55_05000 [APJ03293.1]
GT5
  AXG55_12360 [APJ04653.1]
  AXG55_11330 [APJ04468.1]
GT9
  AXG55_13585 [APJ04867.1]
GT19
  AXG55_13365 [APJ04832.1]
GT28
  AXG55_12965 [APJ05195.1]
GT30
  AXG55_00080 [APJ02418.1]
GT35
  AXG55_08715 [APJ03984.1]
GT51
  AXG55_10610 [APJ04332.1]
  AXG55_02405 [APJ02831.1]
  AXG55_10925 [APJ04390.1]
GT119
  AXG55_09615 [APJ04147.1]
  AXG55_00325 [APJ02459.1]
GTnc
  AXG55_00820 [APJ02551.1]
  AXG55_09160 [APJ04065.1]
  AXG55_14370 [APJ05012.1]
  AXG55_12365 [APJ04654.1]
  AXG55_08415 [APJ03925.1]
CE9
  AXG55_04730 [APJ03245.1]
CE11
  AXG55_14180 [APJ04978.1]
CE16
  AXG55_06400 [APJ03556.1]
CEnc
  AXG55_10810 [APJ04369.1]
AA10
  AXG55_08740 [APJ03988.1]
  AXG55_07270 (fragment) [APJ03716.1]
CBM5+CBM5+AA10
  AXG55_07265 (fragment) [APJ03715.1]
CBM13
  AXG55_09400 [APJ04110.1]
  AXG55_03570 [APJ03039.1]
  AXG55_07050 [APJ05120.1]
CBM50+CBM50
  AXG55_00360 [APJ02466.1]